Organism: Treponema primitia ZAS-2. Proteins placed by automatic annotation (unreviewed entries).

Sub-pathway: pimeloyl-CoA from pimelate
Step 1 of 1: 6-carboxyhexanoate--CoA ligase (EC 6.2.1.14). Genes: bioW (TREPR_3053, F5YMQ2)
  heptanedioate + ATP + CoA = 6-carboxyhexanoyl-CoA + AMP + diphosphate [RHEA:14781]

Pathway: pimeloyl-CoA biosynthesis (metabolic intermediate metabolism) in Treponema primitia ZAS-2.
